Organism: Oryza sativa japonica Nipponbare
Source: RiceCyc 3.0 (computationally predicted pathway/genome database)

Reaction steps:
1. myo-inositol + ATP => D-myo-inositol (3)-monophosphate + ADP (EC 2.7.1.64)
   no enzyme is linked to this step in the database
2. β-D-glucose-6-phosphate => D-myo-inositol (3)-monophosphate (EC 5.5.1.4)
   enzyme: inositol-3-phosphate synthase, encoded by LOC_Os03g09250.1 (LOC_OS03G09250.1), LOC_Os10g22450.1 (LOC_OS10G22450.1)
3. D-myo-inositol (3)-monophosphate + ATP => D-myo-inositol (3,4)-bisphosphate + ADP
   no enzyme is linked to this step in the database
   follows step 1
4. D-myo-inositol (3,4)-bisphosphate + ATP => D-myo-inositol (3,4,6)-trisphosphate + ADP
   no enzyme is linked to this step in the database
5. D-myo-inositol (3,4,6)-trisphosphate + ATP => D-myo-inositol (3,4,5,6)-tetrakisphosphate + ADP
   no enzyme is linked to this step in the database
6. D-myo-inositol (3,4,5,6)-tetrakisphosphate + ATP => D-myo-inositol (1,3,4,5,6)-pentakisphosphate + ADP (EC 2.7.1.134)
   no enzyme is linked to this step in the database
7. D-myo-inositol (1,3,4,5,6)-pentakisphosphate + ATP => phytate + ADP (EC 2.7.1.-)
   no enzyme is linked to this step in the database

Genes (2): LOC_Os03g09250.1, LOC_Os10g22450.1

The pathway described above is: lipid-independent phytate biosynthesis

Identifier: PWY-4661
Synonyms: lipid-independent phytic acid biosynthesis; lipid-independent InsP6 biosynthesis
Pathway class: Cyclitols; Cyclitols
Expected taxonomic range: Viridiplantae
Evidence: computational
